Type IV secretion system in Frondihabitans PAMC 28766 SR6

Genome GCF_001577365.1 (Actinomycetota); 2 of 18 orthologous groups present.

- VirB4, Type IV secretion system ATPase VirB4 (COG3451): AX769_RS21960 (WP_157887885.1, 499 aa), AX769_RS22510 (WP_066284702.1, 496 aa)
- VirD4, Type IV secretion/DNA transfer system ATPase VirD4/TraG/TraD (COG3505): AX769_RS21945 (WP_066284550.1, 566 aa), AX769_RS22480 (WP_066284691.1, 538 aa)
Not found in this genome: VirB1 (COG6031), VirB2 (COG3838), VirB3 (COG3702), VirB5 (COG6032), VirB6 (COG3704), VirB7 (COG6033), VirB8 (COG3736), VirB9 (COG3504), VirB10 (COG2948), VirB11 (COG0630), VirD2 (COG3843), VirJ (COG3946), TraF (COG4959), TrbD (COG5268), TrbF (COG3701), TrbL (COG3846)
